S-adenosylmethioninamine biosynthesis in Candidatus Desulfofervidus auxilii

Class: Amine and polyamine biosynthesis. Proteins placed by automatic annotation (unreviewed entries).

Sub-pathway: S-adenosylmethioninamine from S-adenosyl-L-methionine
Step 1 of 1: adenosylmethionine decarboxylase (EC 4.1.1.50). Genes: speH (HS1_000657, A0A7U4QJE6)
  S-adenosyl-L-methionine + H(+) = S-adenosyl 3-(methylsulfanyl)propylamine + CO2 [RHEA:15981]
